Guanine degradation in Nocardioides euryhalodurans

Class: Purine metabolism. Proteins placed by automatic annotation (unreviewed entries).

Other members. Genes: EXE57_07420 (A0A4P7GJB9)
